AGORA2 Bacteroides pyogenes DSM20611: Pyruvate metabolism
Organism: Bacteroides pyogenes DSM20611
12 reactions and 13 genes.

1. acetate kinase (ACKr), EC 2.7.2.1
   Acetate + ATP ⇌ Acetyl phosphate + ADP  (cytosol)
   Genes: g.207059.CDS.2671
   MetaNetX MNXR390

2. phosphotransacetylase (PTAr), EC 2.3.1.8
   Acetyl-CoA + hydrogenphosphate ⇌ Acetyl phosphate + Coenzyme A  (cytosol)
   Genes: g.207059.CDS.2513
   MetaNetX MNXR4502

3. alcohol dehydrogenase (butanol) (ALCD4), EC 1.1.1.-
   butanol + Nicotinamide adenine dinucleotide ⇌ Butanal + proton + Nicotinamide adenine dinucleotide - reduced  (cytosol)
   Genes: g.207059.CDS.3091 and unknown gene
   MetaNetX MNXR15352

4. D-Lactate dehydrogenase irreversible (D_LACD), EC 1.1.2.4, 1.1.2.5
   2 Ferricytochrome c + D-lactate → 2 Ferrocytochrome C + 2 proton + Pyruvate  (cytosol)
   Genes: g.207059.CDS.2756
   MetaNetX MNXR68632

5. D-Lactate Dehydrogenase (LDH_D), EC 1.1.1.28
   D-lactate + Nicotinamide adenine dinucleotide ⇌ proton + Nicotinamide adenine dinucleotide - reduced + Pyruvate  (cytosol)
   Genes: g.207059.CDS.2756 or g.207059.CDS.2756
   Rhea 16372; KEGG R00704; MetaNetX MNXR101037

6. pyruvate formate lyase (PFL), EC 2.3.1.54
   Coenzyme A + Pyruvate → Acetyl-CoA + Formate  (cytosol)
   Genes: g.207059.CDS.1139 or (g.207059.CDS.326 or g.207059.CDS.1042)
   MetaNetX MNXR4175

7. Pyruvate-flavodoxin oxidoreductase (EC 1.2.7.-) (POR4), EC 1.2.7.1
   Acetyl-CoA + Carbon dioxide + Reduced ferredoxin ⇌ Coenzyme A + Oxidized ferredoxin + proton + Pyruvate  (cytosol)
   Genes: g.207059.CDS.2340
   MetaNetX MNXR84837

8. S lactate acetaldehyde lyase formate forming (LACL)
   L-lactate → Acetaldehyde + Formate  (cytosol)
   Genes: g.207059.CDS.925

9. D-lactate dehydrogenase (LDH_D2), EC 1.1.2.4
   D-lactate + Ubiquinone-8 → Pyruvate + Ubiquinol-8  (cytosol)
   Genes: g.207059.CDS.2756
   MetaNetX MNXR69308

10. Malic Enzyme (NADP) (ME2), EC 1.1.1.40
   L-malate + Nicotinamide adenine dinucleotide phosphate → Carbon dioxide + Nicotinamide adenine dinucleotide phosphate - reduced + Pyruvate  (cytosol)
   Genes: g.207059.CDS.999
   Rhea 18256; KEGG R00216; MetaNetX MNXR101443

11. Methylglyoxal Synthase (MGSA), EC 4.2.3.3
   Dihydroxyacetone phosphate → methylglyoxal + hydrogenphosphate  (cytosol)
   Genes: g.207059.CDS.2557
   Rhea 17940; KEGG R01016; MetaNetX MNXR101551

12. Lactoylglutathione Lyase (LGTHL), EC 4.4.1.5
   Reduced glutathione + methylglyoxal → (R)-S-lactoylglutathionate(1-)  (cytosol)
   Genes: g.207059.CDS.460 or g.207059.CDS.2917
   Rhea 19072; KEGG R02530; MetaNetX MNXR100355